Spata25
Organism: Mus musculus (translated from human by orthology)
Evidence: text mining, prediction, high-throughput screens or automatic expansion of pathway diagrams; not curated as such by hand
Identifier: Q9DA57
Protein name: Spermatogenesis-associated protein 25

Text-mined or predicted regulation:
- Transcription factors without a cited paper, each regulates transcription of Spata25: Atf3, Usf2 [ENCODE-proximal]